Hydrolases: acting on ester bonds (EC 3.1) in the metabolic network seed_Seed176299_3 of Agrobacterium fabrum (strain C58 / ATCC 33970) (Agrobacterium tumefaciens (strain C58))

- Lysophospholipase L1 (2-acylglycerophosphotidate, n-C12:0) (periplasm) (rxn08796): 1-dodecanoyl-sn-glycerol 3-phosphate + H2O <=> sn-glycerol 3-phosphate + H(+) + dodecanoate [cytoplasm]. Genes: peg.493 or peg.3202. EC 3.1.1.5
- Lysophospholipase L1 (2-acylglycerophosphotidate, n-C14:0) (periplasm) (rxn08797): sn-glycerol 3-phosphate + H(+) + tetradecanoate <=> 1-tetradecanoyl-sn-glycerol 3-phosphate + H2O [cytoplasm]. Genes: peg.493 or peg.3202. EC 3.1.1.5
- Lysophospholipase L1 (2-acylglycerophosphotidate, n-C18:0) (periplasm) (rxn08801): sn-glycerol 3-phosphate + H(+) + octadecanoate <=> 1-octadecanoyl-sn-glycero-3-phosphate + H2O [cytoplasm]. Genes: peg.493 or peg.3202. EC 3.1.1.5
- Lysophospholipase L1 (2-acylglycerophosphoglycerol, n-C12:0) (periplasm) (rxn08810): sn-glycero-3-phospho-(1'-rac-glycerol) + 2 H(+) + dodecanoate <=> 1-dodecanoyl-sn-glycero-3-phospho-(1'-sn-glycerol) + H2O [cytoplasm]. Genes: peg.493 or peg.3202. EC 3.1.1.5
- Lysophospholipase L2 (2-acylglycerophosphotidate, n-C12:0) (rxn08817): sn-glycerol 3-phosphate + dodecanoate <=> 2-dodecanoyl-sn-glycerol 3-phosphate + H2O [cytoplasm]. Genes: peg.493 or peg.3202. EC 3.1.1.5
- Lysophospholipase L2 (2-acylglycerophosphotidate, n-C14:0) (rxn08818): sn-glycerol 3-phosphate + tetradecanoate <=> 2-tetradecanoyl-sn-glycerol 3-phosphate + H2O [cytoplasm]. Genes: peg.493 or peg.3202. EC 3.1.1.5
- Lysophospholipase L2 (2-acylglycerophosphotidate, n-C16:0) (rxn08820): hexadecanoate + sn-glycerol 3-phosphate + 3 H(+) <=> 2-hexadecanoyl-sn-glycerol 3-phosphate + H2O [cytoplasm]. Genes: peg.493 or peg.3202. EC 3.1.1.5
- Lysophospholipase L2 (2-acylglycerophosphotidate, n-C18:0) (rxn08822): sn-glycerol 3-phosphate + 3 H(+) + octadecanoate <=> 2-octadecanoyl-sn-glycerol 3-phosphate + H2O [cytoplasm]. Genes: peg.493 or peg.3202. EC 3.1.1.5
- 2'-Deoxyuridine 5'-monophosphate phosphohydrolase (rxn01521): dUMP + H2O => 2'-deoxyuridine + phosphate [cytoplasm]. Genes: peg.2749 or peg.2914. EC 3.1.3.5, 3.1.3.89, 3.1.3.2
- 2'-Deoxycytidine 5'-monophosphate phosphohydrolase (rxn01218): dCMP + H2O => 2'-deoxycytidine + phosphate [cytoplasm]. Genes: peg.2914. EC 3.1.3.5, 3.1.3.89, 3.1.3.2
- Thymidylate 5'-phosphohydrolase (rxn01145): dTMP + H2O => thymidine + phosphate [cytoplasm]. Genes: peg.2914. EC 3.1.3.5, 3.1.3.89
- 2'-Deoxyadenosine 5'-monophosphate phosphohydrolase (rxn01507): dAMP + H2O => 2'-deoxyadenosine + phosphate [cytoplasm]. Genes: peg.2914. EC 3.1.3.5, 3.1.3.89, 3.1.3.2
- dGTP triphosphohydrolase (rxn01352): H(+) + triphosphate + 2'-deoxyguanosine <=> dGTP + H2O [cytoplasm]. Genes: peg.2759. EC 3.1.5.1
- 4-carboxymethylbut-3-en-4-olide enol-lactonohydrolase (rxn02144): (4,5-dihydro-5-oxofuran-2-yl)-acetate + H2O => H(+) + 3-oxoadipate [cytoplasm]. Genes: peg.3812 or peg.4363 or peg.4709. EC 3.1.1.24
- 2-Phosphoglycolate phosphohydrolase (rxn00980): 2-phosphoglycolate + H2O => glycolate + phosphate [cytoplasm]. Genes: peg.1154. EC 3.1.3.18
- R04594 (rxn03150): alpha-ribazole 5'-phosphate + H2O => alpha-ribazole + phosphate [cytoplasm]. EC 3.1.3.73
- 4-Nitrophenyl phosphate phosphohydrolase (rxn02166): 4-nitrophenyl phosphate + H2O => H(+) + 4-nitrophenol + phosphate [cytoplasm]. Genes: peg.551. EC 3.1.3.41, 3.1.3.1
- Lysophospholipase L1 (2-acylglycerophosphotidate, n-C14:1) (periplasm) (rxn08798): sn-glycerol 3-phosphate + tetradecenoic acid <=> 1-(7Z-tetradecenoyl)-sn-glycero-3-phosphate(2-) + H2O [cytoplasm]. Genes: peg.493 or peg.3202. EC 3.1.1.5
- Lysophospholipase L1 (2-acylglycerophosphotidate, n-C16:1) (periplasm) (rxn08800): sn-glycerol 3-phosphate + hexadecenoate <=> 1-hexadec-9-enoyl-sn-glycerol 3-phosphate + H2O [cytoplasm]. Genes: peg.493 or peg.3202. EC 3.1.1.5
- Lysophospholipase L1 (2-acylglycerophosphotidate, n-C18:1) (periplasm) (rxn08802): sn-glycerol 3-phosphate + octadecenoate <=> 1-octadec-11-enoyl-sn-glycerol 3-phosphate + H2O [cytoplasm]. Genes: peg.493 or peg.3202. EC 3.1.1.5
- Lysophospholipase L1 (2-acylglycerophosphoethanolamine, n-C12:0) (periplasm) (rxn08803): sn-glycero-3-phosphoethanolamine + dodecanoate <=> 1-Acyl-sn-glycero-3-phosphoethanolamine dodecanoyl + H2O [cytoplasm]. Genes: peg.493 or peg.3202. EC 3.1.1.5
- Lysophospholipase L1 (2-acylglycerophosphoethanolamine, n-C14:0) (periplasm) (rxn08804): sn-glycero-3-phosphoethanolamine + tetradecanoate <=> 1-Acyl-sn-glycero-3-phosphoethanolamine tetradecanoyl + H2O [cytoplasm]. Genes: peg.493 or peg.3202. EC 3.1.1.5
- Lysophospholipase L1 (2-acylglycerophosphoethanolamine, n-C14:1) (periplasm) (rxn08805): sn-glycero-3-phosphoethanolamine + tetradecenoic acid <=> 1-Acyl-sn-glycero-3-phosphoethanolamine tetradec-7-enoyl + H2O [cytoplasm]. Genes: peg.493 or peg.3202. EC 3.1.1.5
- Lysophospholipase L1 (2-acylglycerophosphoethanolamine, n-C16:0) (periplasm) (rxn08806): hexadecanoate + sn-glycero-3-phosphoethanolamine <=> 1-Acyl-sn-glycero-3-phosphoethanolamine hexadecanoyl + H2O [cytoplasm]. Genes: peg.493 or peg.3202. EC 3.1.1.5
- Lysophospholipase L1 (2-acylglycerophosphoethanolamine, n-C16:1) (periplasm) (rxn08807): sn-glycero-3-phosphoethanolamine + hexadecenoate <=> 1-Acyl-sn-glycero-3-phosphoethanolamine hexadec-9-enoyl + H2O [cytoplasm]. Genes: peg.493 or peg.3202. EC 3.1.1.5
- Lysophospholipase L1 (2-acylglycerophosphoethanolamine, n-C18:0) (periplasm) (rxn08808): L-2-Lysophosphatidylethanolamine + H2O => sn-glycero-3-phosphoethanolamine + octadecanoate [cytoplasm]. Genes: peg.493 or peg.3202. EC 3.1.1.5
- Lysophospholipase L1 (2-acylglycerophosphoethanolamine, n-C18:1) (periplasm) (rxn08809): sn-glycero-3-phosphoethanolamine + octadecenoate <=> L-2-Lysophosphatidylethanolamine + H2O [cytoplasm]. Genes: peg.493 or peg.3202. EC 3.1.1.5
- Lysophospholipase L1 (2-acylglycerophosphoglycerol, n-C14:0) (periplasm) (rxn08811): sn-glycero-3-phospho-(1'-rac-glycerol) + tetradecanoate <=> 1-Acyl-sn-glycero-3-phosphoglycerol tetradecanoyl + H2O [cytoplasm]. Genes: peg.493 or peg.3202. EC 3.1.1.5
- Lysophospholipase L1 (2-acylglycerophosphoglycerol, n-C14:1) (periplasm) (rxn08812): sn-glycero-3-phospho-(1'-rac-glycerol) + tetradecenoic acid <=> 1-Acyl-sn-glycero-3-phosphoglycerol tetradec-7-enoyl + H2O [cytoplasm]. Genes: peg.493 or peg.3202. EC 3.1.1.5
- Lysophospholipase L1 (2-acylglycerophosphoglycerol, n-C16:0) (periplasm) (rxn08813): hexadecanoate + sn-glycero-3-phospho-(1'-rac-glycerol) <=> 1-Acyl-sn-glycero-3-phosphoglycerol hexadecanoyl + H2O [cytoplasm]. Genes: peg.493 or peg.3202. EC 3.1.1.5
- Lysophospholipase L1 (2-acylglycerophosphoglycerol, n-C16:1) (periplasm) (rxn08814): sn-glycero-3-phospho-(1'-rac-glycerol) + hexadecenoate <=> 1-Acyl-sn-glycero-3-phosphoglycerol hexadec-9-enoyl + H2O [cytoplasm]. Genes: peg.493 or peg.3202. EC 3.1.1.5
- Lysophospholipase L1 (2-acylglycerophosphoglycerol, n-C18:0) (periplasm) (rxn08815): sn-glycero-3-phospho-(1'-rac-glycerol) + octadecanoate <=> 1-Acyl-sn-glycero-3-phosphoglycerol octadecanoyl + H2O [cytoplasm]. Genes: peg.493 or peg.3202. EC 3.1.1.5
- Lysophospholipase L1 (2-acylglycerophosphoglycerol, n-C18:1) (periplasm) (rxn08816): sn-glycero-3-phospho-(1'-rac-glycerol) + octadecenoate <=> 1-Acyl-sn-glycero-3-phosphoglycerol octadec-11-enoyl + H2O [cytoplasm]. Genes: peg.493 or peg.3202. EC 3.1.1.5
- Lysophospholipase L2 (2-acylglycerophosphotidate, n-C14:1) (rxn08819): sn-glycerol 3-phosphate + tetradecenoic acid <=> 2-tetradec-7-enoyl-sn-glycerol 3-phosphate + H2O [cytoplasm]. Genes: peg.493 or peg.3202. EC 3.1.1.5
- Lysophospholipase L2 (2-acylglycerophosphotidate, n-C16:1) (rxn08821): sn-glycerol 3-phosphate + hexadecenoate <=> 2-hexadec-9-enoyl-sn-glycerol 3-phosphate + H2O [cytoplasm]. Genes: peg.493 or peg.3202. EC 3.1.1.5
- Lysophospholipase L2 (2-acylglycerophosphotidate, n-C18:1) (rxn08823): sn-glycerol 3-phosphate + octadecenoate <=> 2-octadec-11-enoyl-sn-glycerol 3-phosphate + H2O [cytoplasm]. Genes: peg.493 or peg.3202. EC 3.1.1.5
- Lysophospholipase L2 (2-acylglycerophosphoethanolamine, n-C12:0) (rxn08838): sn-glycero-3-phosphoethanolamine + dodecanoate <=> 2-Acyl-sn-glycero-3-phosphoethanolamine dodecanoyl + H2O [cytoplasm]. Genes: peg.493 or peg.3202. EC 3.1.1.5
- Lysophospholipase L2 (2-acylglycerophosphoethanolamine, n-C14:0) (rxn08839): sn-glycero-3-phosphoethanolamine + tetradecanoate <=> 2-Acyl-sn-glycero-3-phosphoethanolamine tetradecanoyl + H2O [cytoplasm]. Genes: peg.493 or peg.3202. EC 3.1.1.5
- Lysophospholipase L2 (2-acylglycerophosphoethanolamine, n-C14:1) (rxn08840): sn-glycero-3-phosphoethanolamine + tetradecenoic acid <=> 2-Acyl-sn-glycero-3-phosphoethanolamine tetradec-7-enoyl + H2O [cytoplasm]. Genes: peg.493 or peg.3202. EC 3.1.1.5
- Lysophospholipase L2 (2-acylglycerophosphoethanolamine, n-C16:1) (rxn08842): sn-glycero-3-phosphoethanolamine + hexadecenoate <=> 2-Acyl-sn-glycero-3-phosphoethanolamine hexadec-9-enoyl + H2O [cytoplasm]. Genes: peg.493 or peg.3202. EC 3.1.1.5
- Lysophospholipase L2 (2-acylglycerophosphoethanolamine, n-C18:1) (rxn08844): sn-glycero-3-phosphoethanolamine + octadecenoate <=> 2-Acyl-sn-glycero-3-phosphoethanolamine octadec-11-enoyl + H2O [cytoplasm]. Genes: peg.493 or peg.3202. EC 3.1.1.5
- Lysophospholipase L2 (2-acylglycerophosphoglycerol, n-C12:0) (rxn08845): sn-glycero-3-phospho-(1'-rac-glycerol) + dodecanoate <=> 2-Acyl-sn-glycero-3-phosphoglycerol dodecanoyl + H2O [cytoplasm]. Genes: peg.493 or peg.3202. EC 3.1.1.5
- Lysophospholipase L2 (2-acylglycerophosphoglycerol, n-C14:0) (rxn08846): sn-glycero-3-phospho-(1'-rac-glycerol) + tetradecanoate <=> 2-Acyl-sn-glycero-3-phosphoglycerol tetradecanoyl + H2O [cytoplasm]. Genes: peg.493 or peg.3202. EC 3.1.1.5
- Lysophospholipase L2 (2-acylglycerophosphoglycerol, n-C14:1) (rxn08847): sn-glycero-3-phospho-(1'-rac-glycerol) + tetradecenoic acid <=> 2-Acyl-sn-glycero-3-phosphoglycerol tetradec-7-enoyl + H2O [cytoplasm]. Genes: peg.493 or peg.3202. EC 3.1.1.5
- Lysophospholipase L2 (2-acylglycerophosphoglycerol, n-C16:0) (rxn08848): hexadecanoate + sn-glycero-3-phospho-(1'-rac-glycerol) <=> 2-Acyl-sn-glycero-3-phosphoglycerol hexadecanoyl + H2O [cytoplasm]. Genes: peg.493 or peg.3202. EC 3.1.1.5
- Lysophospholipase L2 (2-acylglycerophosphoglycerol, n-C16:1) (rxn08849): sn-glycero-3-phospho-(1'-rac-glycerol) + hexadecenoate <=> 2-Acyl-sn-glycero-3-phosphoglycerol hexadec-9-enoyl + H2O [cytoplasm]. Genes: peg.493 or peg.3202. EC 3.1.1.5
- Lysophospholipase L2 (2-acylglycerophosphoglycerol, n-C18:0) (rxn08850): sn-glycero-3-phospho-(1'-rac-glycerol) + octadecanoate <=> 2-Acyl-sn-glycero-3-phosphoglycerol octadecanoyl + H2O [cytoplasm]. Genes: peg.493 or peg.3202. EC 3.1.1.5
- Lysophospholipase L2 (2-acylglycerophosphoglycerol, n-C18:1) (rxn08851): sn-glycero-3-phospho-(1'-rac-glycerol) + octadecenoate <=> 2-Acyl-sn-glycero-3-phosphoglycerol octadec-11-enoyl + H2O [cytoplasm]. Genes: peg.493 or peg.3202. EC 3.1.1.5
- Phospholipase A1 (phosphatidylglycerol, n-C18:0) (periplasm) (rxn09142): 2-Acyl-sn-glycero-3-phosphoglycerol octadecanoyl + octadecanoate <=> Phosphatidylglycerol dioctadecanoyl + H2O [cytoplasm]. EC 3.1.1.32
- isoheptadecanoyl-Phosphatidylglycerophosphate phosphohydrolase (rxn10265): Diisoheptadecanoylphosphatidylglycerophosphate + H2O => Diisoheptadecanoylphosphatidylglycerol + phosphate [cytoplasm]. EC 3.1.3.27
- anteisoheptadecanoyl-Phosphatidylglycerophosphate phosphohydrolase (rxn10266): Dianteisoheptadecanoylphosphatidylglycerophosphate + H2O => Dianteisoheptadecanoylphosphatidylglycerol + phosphate [cytoplasm]. EC 3.1.3.27
- Lysophospholipase L1 (2-acylglycerophosphotidate, n-C16:0) (periplasm) (rxn08799): hexadecanoate + sn-glycerol 3-phosphate <=> 1-hexadecanoyl-sn-glycerol 3-phosphate + H2O [cytoplasm]. Genes: peg.493 or peg.3202. EC 3.1.1.5
- Lysophospholipase L2 (2-acylglycerophosphoethanolamine, n-C16:0) (rxn08841): hexadecanoate + sn-glycero-3-phosphoethanolamine + H(+) <=> 2-hexadecanoyl-sn-glycero-3-phosphoethanolamine + H2O [cytoplasm]. Genes: peg.493 or peg.3202. EC 3.1.1.5
- Lysophospholipase L2 (2-acylglycerophosphoethanolamine, n-C18:0) (rxn08843): sn-glycero-3-phosphoethanolamine + H(+) + octadecanoate <=> 2-octadecanoyl-sn-glycero-3-phosphoethanolamine zwitterion + H2O [cytoplasm]. Genes: peg.493 or peg.3202. EC 3.1.1.5
- 2'-Deoxyguanosine 5'-monophosphate phosphohydrolase (rxn01445): dGMP + H2O => 2'-deoxyguanosine + phosphate [cytoplasm]. Genes: peg.2914. EC 3.1.3.5, 3.1.3.89, 3.1.3.2
- (S)-3-Hydroxyisobutyryl-CoA hydrolase (rxn03433): (R)-3-hydroxy-isobutanoyl-CoA + H2O => CoA + 3-hydroxy-2-methylpropanoate + H(+) [cytoplasm]. Genes: peg.3899. EC 3.1.2.4
- 3-Deoxy-D-manno-octulosonate-8-phosphate 8-phosphohydrolase (rxn02404): 3-deoxy-alpha-D-manno-2-octulosonate-8-phosphate + H2O => 3-deoxy-D-manno-octulosonate + phosphate [cytoplasm]. EC 3.1.3.45
- 2',3'-Cyclic GMP 3'-nucleotidohydrolase (rxn03483): 2',3'-cyclophospho-GMP + H2O => H(+) + 3'-GMP [cytoplasm]. Genes: peg.631. EC 3.1.4.16
- Guanosine 5'-monophosphate phosphohydrolase (rxn00913): GMP + H2O => guanosine + phosphate [cytoplasm]. Genes: peg.2914. EC 3.1.3.5, 3.1.3.2
- Nicotinamide ribonucleotide phosphohydrolase (rxn01670): beta-nicotinamide D-ribonucleotide + H2O => beta-nicotinamide D-riboside + phosphate [cytoplasm]. Genes: peg.2914. EC 3.1.3.5
- Nicotinate D-ribonucleotide phosphohydrolase (rxn02400): nicotinate beta-D-ribonucleotide + H2O => beta-D-ribosylnicotinate + phosphate [cytoplasm]. Genes: peg.2914. EC 3.1.3.5
- Xanthosine 5'-phosphate phosphohydrolase (rxn01961): XMP + H2O => xanthosine + phosphate [cytoplasm]. Genes: peg.2914. EC 3.1.3.5
- Inosine 5'-monophosphate phosphohydrolase (rxn00831): IMP + H2O => inosine + phosphate [cytoplasm]. Genes: peg.2914. EC 3.1.3.5, 3.1.3.99
- Uridine 5'-monophosphate phosphohydrolase (rxn00708): UMP + H2O => uridine + phosphate [cytoplasm]. Genes: peg.2914. EC 3.1.3.5, 3.1.3.2, 3.1.3.91
- Adenosine 5'-monophosphate phosphohydrolase (rxn00132): AMP + H2O => adenosine + phosphate [cytoplasm]. Genes: peg.2914. EC 3.1.3.5, 3.1.3.2
- 6-Phospho-D-glucono-1,5-lactone lactonohydrolase (rxn01476): 6-phospho-D-glucono-1,5-lactone + H2O <=> 6-phospho-D-gluconate + H(+) [cytoplasm]. Genes: peg.1512. EC 3.1.1.31
- guanosine-3',5'-bis(diphosphate) 3'-diphosphohydrolase (rxn00242): guanosine 3',5'-bis(diphosphate) + H2O => GDP + diphosphate + H(+) [cytoplasm]. Genes: peg.2130. EC 3.1.7.2
- 2',3'-Cyclic AMP 3'-nucleotidohydrolase (rxn02521): 2',3'-cyclophospho-AMP + H2O => 3'-AMP + H(+) [cytoplasm]. Genes: peg.631. EC 3.1.4.16
- 2',3'-Cyclic UMP 3'-nucleotidohydrolase (rxn02522): 2',3'-cyclophospho-UMP + H2O => 3'-UMP + H(+) [cytoplasm]. Genes: peg.631. EC 3.1.4.16
- Adenosine 3',5'-bisphosphate 3'-phosphohydrolase (rxn00137): adenosine 3',5'-bisphosphate + H2O => AMP + phosphate [cytoplasm]. Genes: peg.2262. EC 3.1.3.7
- (R)-S-Lactoylglutathione hydrolase (rxn01274): (R)-S-lactoylglutathione + H2O => (R)-lactate + H(+) + glutathione [cytoplasm]. Genes: peg.4186. EC 3.1.2.6
- sn-Glycero-3-phosphocholine glycerophosphohydrolase (rxn00758): sn-glycerol 3-phosphate + H(+) + choline <=> sn-glycerol 3-phosphocholine + H2O [cytoplasm]. Genes: peg.1712 or peg.3746 or peg.4393 or peg.4901 or peg.5349. EC 3.1.4.46, 3.1.4.2
- Glycerophosphodiester phosphodiesterase (rxn08669): sn-glycero-3-phospho-(1'-rac-glycerol) + H2O <=> sn-glycerol 3-phosphate + H(+) + glycerol [cytoplasm]. Genes: peg.1712 or peg.3746 or peg.4393 or peg.4901 or peg.5349. EC 3.1.4.46
- D-glycero-beta-D-manno-heptose 1,7-bisphosphate 7-phosphohydrolase (rxn03919): D-glycero-beta-D-manno-heptose 1,7-bisphosphate + H2O => D-glycero-beta-D-manno-heptose 1-phosphate + phosphate [cytoplasm]. EC 3.1.3.82
- 1D-myo-Inositol 1-phosphate phosphohydrolase (rxn00881): 1D-myo-inositol 1-phosphate + H2O => myo-inositol + phosphate [cytoplasm]. Genes: peg.2892 or peg.4394 or peg.4550 or peg.5350 or peg.5401. EC 3.1.3.25
- 1D-myo-Inositol 4-phosphate phosphohydrolase (rxn00882): 1D-myo-inositol 4-phosphate + H2O => myo-inositol + phosphate [cytoplasm]. Genes: peg.2892 or peg.4394 or peg.4550 or peg.5350 or peg.5401. EC 3.1.3.25
- 1D-myo-Inositol 3-phosphate phosphohydrolase (rxn00883): 1D-myo-inositol 3-phosphate + H2O => myo-inositol + phosphate [cytoplasm]. Genes: peg.2892 or peg.4394 or peg.4550 or peg.5350 or peg.5401. EC 3.1.3.25
- D-Glucono-1,5-lactone lactonohydrolase (rxn01107): D-gluconate + H(+) <=> D-glucono-1,5-lactone + H2O [cytoplasm]. Genes: peg.3446 or peg.3724 or peg.3316. EC 3.1.1.17
- sn-Glycero-3-phosphoethanolamine glycerophosphohydrolase (rxn01073): sn-glycero-3-phosphoethanolamine + H2O <=> sn-glycerol 3-phosphate + H(+) + ethanolamine [cytoplasm]. Genes: peg.1712 or peg.3746 or peg.4393 or peg.4901 or peg.5349. EC 3.1.4.2, 3.1.4.46
- 2-Amino-4-hydroxy-6-(erythro-1,2,3-trihydroxypropyl) dihydropteridine triphosphate phosphohydrolase (alkaline optimum) (rxn03167): 7,8-Dihydroneopterin 3'-triphosphate + 3 H2O => Dihydroneopterin + 3 H(+) + 3 phosphate [cytoplasm]. Genes: peg.551. EC 3.1.3.1
- O-phospho-L-serine phosphohydrolase (rxn00420): O-phospho-L-serine + H2O => L-serine + phosphate [cytoplasm]. Genes: peg.408. EC 3.1.3.3
- Cytidine-5'-monophosphate phosphohydrolase (rxn00363): CMP + H2O => cytidine + phosphate [cytoplasm]. Genes: peg.2914. EC 3.1.3.5, 3.1.3.91, 3.1.3.2
- R07280 (rxn05039): 5-Amino-6--5-phosphoribitylaminouracil + H2O => 4--1-D-Ribitylamino-5-aminouracil + phosphate [cytoplasm]. EC 3.1.3.104
- Choline sulfate sulfohydrolase (rxn00756): choline sulfate + H2O => H(+) + sulfate + choline [cytoplasm]. Genes: peg.4411. EC 3.1.6.6
- 2',3'-Cyclic CMP 3'-nucleotidohydrolase (rxn02762): 2',3'-cyclophospho-CMP + H2O => H(+) + 3'-CMP [cytoplasm]. Genes: peg.631. EC 3.1.4.16
- Glycerone phosphate phosphohydrolase (rxn00743): dihydroxyacetone phosphate + H2O => dihydroxyacetone + phosphate [cytoplasm]. Genes: peg.551. EC 3.1.3.1
